Gut microbiome atlas model msp_0550: Glyoxylate and dicarboxylate metabolism
Organism: unclassified Lachnospiraceae (metagenomic species pangenome msp_0550)
10 reactions.
The model file names no subsystems; reactions are grouped by the subsystem or pathway that their identifiers have in BiGG, VMH, KEGG or MetaCyc, so a group may be only a fragment of its pathway.

reaction | equation | compartment | EC | gene rule | PMID
glycine synthase | NAD + Glycine + Tetrahydrofolate <-> NADH + CO2 + NH3 + 5-10-Methylenetetrahydrofolate | cytosol | 2.1.2.10 | - | -
2-Phosphoglycolate phosphohydrolase | H2O + 2-Phosphoglycolate -> Phosphate + H+ + Glycolate | cytosol | 3.1.3.18 | - | -
(S)-2-Hydroxy-acid:oxygen 2-oxidoreductase | O2 + Glycolate -> H2O2 + Glyoxalate | cytosol | 1.1.3.15 | - | -
Glycolate:NAD+ oxidoreductase | NADH + Glyoxalate + H+ -> NAD + Glycolate | cytosol | 1.1.1.26, 1.1.1.29 | - | -
(R)-Glycerate:NAD+ oxidoreductase | NADH + H+ + Tartronate semialdehyde -> NAD + Glycerate | cytosol | 1.1.1.60 | - | -
(R)-Glycerate:NADP+ oxidoreductase | NADPH + H+ + Tartronate semialdehyde -> NADP + Glycerate | cytosol | 1.1.1.60 | - | -
Glycol:NAD+ oxidoreductase | NAD + 1,2-Ethanediol <-> NADH + H+ + Glycolaldehyde | cytosol | 1.1.1.77 | - | -
glycolaldehyde:NAD+ oxidoreductase | H2O + NAD + Glycolaldehyde -> NADH + 2 H+ + Glycolate | cytosol | 1.2.1.21 | - | -
(3R)-3-Hydroxybutanoyl-CoA hydro-lyase | (R)-3-Hydroxybutanoyl-CoA <-> H2O + Crotonyl-CoA | cytosol | 4.2.1.55 | - | -
L-Glutamate:ferredoxin oxidoreductase (transaminating) | 2-Oxoglutarate + L-Glutamine + 2 H+ + 2 Reducedferredoxin -> 2 L-Glutamate + 2 Oxidizedferredoxin | cytosol | 1.4.7.1 | - | -